Beta-carotene biosynthesis in Elsinoe batatas

Class: Carotenoid biosynthesis. Proteins placed by automatic annotation (unreviewed entries).

Member: lycopene beta-cyclase (EC 5.5.1.19); 15-cis-phytoene synthase (EC 2.5.1.32). Genes: KVT40_007743 (A0A8K0PCK2)
  gamma-carotene = all-trans-beta-carotene [RHEA:32239]
  all-trans-lycopene = gamma-carotene [RHEA:32219]
  2 (2E,6E,10E)-geranylgeranyl diphosphate = 15-cis-phytoene + 2 diphosphate [RHEA:34475]
